UMP biosynthesis via salvage pathway in Aeriscardovia aeriphila

Class: Pyrimidine metabolism. Proteins placed by automatic annotation (unreviewed entries).

Sub-pathway: UMP from uracil
Step 1 of 1: uracil phosphoribosyltransferase (EC 2.4.2.9). Genes: upp (AEAE_0174, A0A261FCU9)
  UMP + diphosphate = 5-phospho-alpha-D-ribose 1-diphosphate + uracil [RHEA:13017]
